adenine and adenosine salvage VI

Organism: Zea mays CML52
Source: MaizeGDB_E2P2_CML52 E2P2 pathway table (computationally predicted pathway/genome database)

Identifier: PWY-6619
Pathway class: Adenine and Adenosine Salvage
Evidence in the reference record: computational

Summary (from the reference record of this pathway):
Adenosine nucleotides can be synthesized de novo. In that route AMP (AMP) is synthesized via inosine-5'-phosphate (IMP) and adenylo-succinate, which is converted to AMP by the action of adenylosuccinate lyase (see adenosine nucleotides de novo biosynthesis). Note that the free base adenine or the ribonucleoside adenosine are not produced via the de novo pathway. Many organisms can also recycle adenosine nucleotides by a combination of degradation and salvage pathways. The degradation pathways are responsible for the conversion of the nucleotides to the nucleoside (adenosine) and free base form (adenine), and further degradation to compounds that can be catabolized to basic building blocks (for example, see adenosine nucleotides degradation II). However, both adenosine and adenine can be salvaged by certain enzymes, and be converted back to nucleotide form. The enzyme adenosine kinase (EC 2.7.1.20) can phosphorylate adenosine directly to the mono-nucleotide AMP. The enzyme has been described in bacteria, yeast, plants and animals [PMID 5092557, 8577746, 11115893, 16511094, 17869216, 19329636]. Other routes from adenosine to AMP involve two steps, and are described in adenine and adenosine salvage I and adenine and adenosine salvage II. Either of these routes enables the organism to salvage the degradation products of adenosine nucleotides, and recycle them back to nucleotide form.

Reaction steps:
1. adenosine + ATP => H+ + AMP + ADP (EC 2.7.1.20; ADENOSINE-KINASE-RXN)
   enzyme: adenosine kinase, encoded by Zm00019ab074940, Zm00019ab175040, Zm00019ab236930

Genes (3): Zm00019ab074940, Zm00019ab175040, Zm00019ab236930
